Purine metabolism in Thermotoga sp. (strain RQ2)
Subsystem of Path2Models BMID000000140437, a genome-scale metabolic model of Thermotoga sp. (strain RQ2). It holds 81 reactions and 101 genes.
The model assigns no subsystems; reactions are grouped by the KEGG pathway of their KEGG reaction, so a group may be only a fragment of its pathway. Arrows are two-way because the pipeline did not curate directions.

- pyruvate + ATP <=> H(+) + ADP + phosphoenolpyruvate in the intracellular. ATP:pyruvate 2-O-phosphotransferase (EC 2.7.1.40), encoded by TRQ2_0740 or MetaCyc_GH49_758_MONOMER.
- H(+) + pyruvate + GTP <=> H(+) + GDP(2-) + phosphoenolpyruvate in the intracellular. GTP:pyruvate 2-O-phosphotransferase (EC 2.7.1.40), encoded by TRQ2_0740.
- thioredoxin + GDP(2-) <=> thioredoxin disulfide + H2O + dGDP in the intracellular. 2'-Deoxyguanosine 5'-diphosphate:oxidized-thioredoxin 2'-oxidoreductase (EC 1.17.4.1), encoded by TRQ2_0829.
- dGDP + ADP <=> ATP + dGMP(2-) in the intracellular. ATP:dGMP phosphotransferase (EC 2.7.4.12, 2.7.4.8), encoded by TRQ2_1145.
- H2O + dGMP(2-) <=> 2'-deoxyguanosine + phosphate in the intracellular. 2'-Deoxyguanosine 5'-monophosphate phosphohydrolase (EC 3.1.3.2, 3.1.3.31, 3.1.3.5, 3.1.3.6, 3.6.1.11), encoded by TRQ2_0941 or TRQ2_1167.
- guanine + 2-deoxy-alpha-D-ribose 1-phosphate(2-) <=> 2'-deoxyguanosine + phosphate in the intracellular. Deoxyguanosine:orthophosphate ribosyltransferase (EC 2.4.2.1, 2.4.2.4), encoded by TRQ2_1088 or TRQ2_1259.
- H(+) + dGMP(2-) + ADP <=> ATP + 2'-deoxyguanosine in the intracellular. ATP:deoxyguanosine 5'-phosphotransferase (EC 2.7.1.113, 2.7.1.74), encoded by TRQ2_0941 or TRQ2_1167.
- H2O + dGTP(3-) <=> H(+) + diphosphate(3-) + dGMP(2-) in the intracellular. 2'-Deoxyguanosine 5'-triphosphate diphosphohydrolase (EC 3.5.4.25, 3.6.1.-, 3.6.1.19, 3.6.1.23, 3.6.1.55, 3.6.1.56), encoded by TRQ2_0014 or TRQ2_0572 or TRQ2_0789.
- H2O + L-glutamine zwitterion + 5-phosphoribosyl diphosphate <=> diphosphate(3-) + 5-phosphonato-D-ribosylaminium(1-) + L-glutamate in the intracellular. 5-phosphoribosylamine:diphosphate phospho-alpha-D-ribosyltransferase (glutamate-amidating) (EC 2.4.2.14), encoded by TRQ2_1573 or MetaCyc_GH49_1622_MONOMER.
- H2O + 5'-xanthylate(2-) + ATP + L-glutamine zwitterion <=> 2 H(+) + diphosphate(3-) + GMP(3-) + AMP + L-glutamate in the intracellular. Xanthosine-5'-phosphate:L-glutamine amido-ligase (AMP-forming) (EC 6.3.4.1, 6.3.5.2), encoded by TRQ2_1001 or MetaCyc_GH49_474_MONOMER or MetaCyc_GH49_553_MONOMER or MetaCyc_GH49_838_MONOMER or MetaCyc_GH49_1032_MONOMER.
- H2O + ATP + L-glutamine zwitterion + N(2)-formyl-N(1)-(5-phospho-D-ribosyl)glycinamide(2-) <=> H(+) + 2-(Formamido)-N1-(5-prime-phosphoribosyl)acetamidine + ADP + L-glutamate + phosphate in the intracellular. 5'-Phosphoribosylformylglycinamide:L-glutamine amido-ligase (ADP-forming) (EC 6.3.5.3), encoded by TRQ2_1574 or TRQ2_1575 or TRQ2_1576 or MetaCyc_GH49_1625_MONOMER or MetaCyc_GH49_1623_MONOMER or MetaCyc_GH49_1624_MONOMER.
- H(+) + ATP + 2-(Formamido)-N1-(5-prime-phosphoribosyl)acetamidine <=> H(+) + 5-amino-1-(5-phosphonato-D-ribosyl)imidazol-3-ium + ADP + phosphate in the intracellular. 2-(Formamido)-N1-(5-phosphoribosyl)acetamidine cyclo-ligase (ADP-forming) (EC 6.3.3.1), encoded by TRQ2_1569 or MetaCyc_GH49_1618_MONOMER.
- 2 H(+) + 5-carboxylatoamino-1-(5-O-phosphonato-D-ribosyl)imidazole(3-) + ADP + phosphate <=> ATP + 5-amino-1-(5-phosphonato-D-ribosyl)imidazol-3-ium + bicarbonate in the intracellular. 5-amino-1-(5-phospho-D-ribosyl)imidazole:carbon-dioxide ligase (ADP-forming) (EC 6.3.4.18), encoded by TRQ2_0488 or MetaCyc_GH49_504_MONOMER.
- 2 H(+) + 5-amino-1-(5-phosphonato-D-ribosyl)imidazole-4-carboxylate <=> CO(2) + 5-amino-1-(5-phosphonato-D-ribosyl)imidazol-3-ium in the intracellular. 1-(5-phospho-D-ribosyl)-5-amino-4-imidazolecarboxylate carboxy-lyase (EC 4.1.1.21), encoded by MetaCyc_GH49_505_MONOMER.
- 2 H(+) + carbamoyl phosphate(2-) + ADP <=> CO(2) + NH4(+) + ATP in the intracellular. ATP:carbamate phosphotransferase (EC 2.7.2.2), no gene assigned.
- 2 H(+) + diphosphate(3-) + GMP(3-) + AMP <=> NH4(+) + 5'-xanthylate(2-) + ATP in the intracellular. Xanthosine-5'-phosphate:ammonia ligase (AMP-forming) (EC 6.3.4.1, 6.3.5.2), encoded by TRQ2_1001 or MetaCyc_GH49_1032_MONOMER.
- H(+) + H2O + adenosine <=> NH4(+) + inosine in the intracellular. Adenosine aminohydrolase (EC 3.5.4.4), no gene assigned.
- inosine + phosphate <=> IMP(2-) + H2O in the intracellular. Inosine 5'-monophosphate phosphohydrolase (EC 3.1.3.1, 3.1.3.31, 3.1.3.5), encoded by TRQ2_0941 or TRQ2_1167 or MetaCyc_GH49_972_MONOMER or MetaCyc_GH49_1203_MONOMER.
- H(+) + IMP(2-) + L-aspartate(1-) + GTP <=> 2 H(+) + GDP(2-) + N(6)-(1,2-dicarboxylatoethyl)-AMP(4-) + phosphate in the intracellular. IMP:L-aspartate ligase (GDP-forming) (EC 6.3.4.4), encoded by TRQ2_1720 or MetaCyc_GH49_1772_MONOMER.
- AMP + fumarate(2-) <=> N(6)-(1,2-dicarboxylatoethyl)-AMP(4-) in the intracellular. N6-(1,2-dicarboxyethyl)AMP AMP-lyase (fumarate-forming) (EC 4.3.2.2), encoded by TRQ2_1721 or MetaCyc_GH49_1773_MONOMER.
- H(+) + GMP(3-) + ATP <=> GDP(2-) + ADP in the intracellular. ATP:GMP phosphotransferase (EC 2.7.4.8), encoded by TRQ2_1145 or MetaCyc_GH49_1179_MONOMER.
- A 3'-phosphopolynucleotide + phosphate <=> GDP(2-) + A 3'-phosphopolynucleotide in the intracellular. polyribonucleotide:phosphate guanylyltransferase (EC 2.7.7.8), encoded by TRQ2_1484.
- A 3'-phosphopolynucleotide + phosphate <=> A 3'-phosphopolynucleotide + ADP in the intracellular. polyribonucleotide:phosphate adenylyltransferase (EC 2.7.7.8), encoded by TRQ2_1484.
- ATP + A 3'-phosphopolynucleotide <=> diphosphate(3-) + A 3'-phosphopolynucleotide in the intracellular. ATP:polynucleotide adenylyltransferase (EC 2.7.7.19, 2.7.7.48, 2.7.7.6), encoded by TRQ2_0476 or TRQ2_0477 or TRQ2_1146 or TRQ2_1366.
- A 3'-phosphopolynucleotide + GTP <=> diphosphate(3-) + A 3'-phosphopolynucleotide in the intracellular. GTP:RNA guanylyltransferase (DNA-directed) (EC 2.7.7.48, 2.7.7.6), encoded by TRQ2_0476 or TRQ2_0477 or TRQ2_1146 or TRQ2_1366.
- diphosphate(3-) + DNA <=> dATP + DNA in the intracellular. Deoxyadenosine 5'-triphosphate:DNA deoxynucleotidyltransferase (DNA-directed) (EC 2.7.7.7), encoded by TRQ2_0155 or TRQ2_0243 or TRQ2_0360 or TRQ2_0439 or TRQ2_0474 or TRQ2_0686 or TRQ2_0767 or TRQ2_1283.
- thioredoxin + ATP <=> thioredoxin disulfide + H2O + dATP in the intracellular. 2'-Deoxyadenosine 5'-triphosphate:oxydized-thioredoxin 2'-oxidoreductase (EC 1.17.4.2), encoded by TRQ2_0550.
- pyruvate + dATP <=> H(+) + dADP + phosphoenolpyruvate in the intracellular. dATP:pyruvate 2-O-phosphotransferase (EC 2.7.1.40), encoded by TRQ2_0740.
- thioredoxin + ADP <=> thioredoxin disulfide + H2O + dADP in the intracellular. 2'-Deoxyadenosine 5'-diphosphate:oxidized-thioredoxin 2'-oxidoreductase (EC 1.17.4.1), encoded by TRQ2_0829.
- dADP + ADP <=> ATP + dAMP in the intracellular. ATP:dAMP phosphotransferase (EC 2.7.4.11, 2.7.4.3), encoded by TRQ2_1373.
- H2O + dAMP <=> 2'-deoxyadenosine + phosphate in the intracellular. 2'-Deoxyadenosine 5'-monophosphate phosphohydrolase (EC 3.1.3.5), encoded by TRQ2_0941 or TRQ2_1167.
- adenine + 2-deoxy-alpha-D-ribose 1-phosphate(2-) <=> 2'-deoxyadenosine + phosphate in the intracellular. Deoxyadenosine:orthophosphate ribosyltransferase (EC 2.4.2.1, 2.4.2.4), encoded by TRQ2_1088 or TRQ2_1259 or MetaCyc_GH49_1122_MONOMER or MetaCyc_GH49_1301_MONOMER.
- H(+) + dAMP + ADP <=> ATP + 2'-deoxyadenosine in the intracellular. ATP:deoxyadenosine 5'-phosphotransferase (EC 2.7.1.74, 2.7.1.76), encoded by TRQ2_0941 or TRQ2_1167.
- H(+) + H2O + 2'-deoxyadenosine <=> NH4(+) + 2'-deoxyinosine in the intracellular. Deoxyadenosine aminohydrolase (EC 3.5.4.17, 3.5.4.4), no gene assigned.
- hypoxanthine + 2-deoxy-alpha-D-ribose 1-phosphate(2-) <=> phosphate + 2'-deoxyinosine in the intracellular. Deoxyinosine:orthophosphate ribosyltransferase (EC 2.4.2.1, 2.4.2.4), encoded by TRQ2_1088 or TRQ2_1259.
- ATP + dADP <=> dATP + ADP in the intracellular. ATP:dADP phosphotransferase (EC 2.7.4.6), encoded by TRQ2_0740.
- thioredoxin + GTP <=> thioredoxin disulfide + H2O + dGTP(3-) in the intracellular. 2'-Deoxyguanosine 5'-triphosphate:oxydized-thioredoxin 2'-oxidoreductase (EC 1.17.4.2), encoded by TRQ2_0550.
- diphosphate(3-) + DNA <=> dGTP(3-) + DNA in the intracellular. Deoxyguanosine 5'-triphosphate:DNA deoxynucleotidyltransferase (DNA-directed) (EC 2.7.7.7), encoded by TRQ2_0155 or TRQ2_0243 or TRQ2_0360 or TRQ2_0439 or TRQ2_0474 or TRQ2_0686 or TRQ2_0767 or TRQ2_1283.
- pyruvate + dGTP(3-) <=> H(+) + dGDP + phosphoenolpyruvate in the intracellular. dGTP:pyruvate 2-O-phosphotransferase (EC 2.7.1.40), encoded by TRQ2_0740.
- H(+) + ATP + dGDP <=> dGTP(3-) + ADP in the intracellular. ATP:dGDP phosphotransferase (EC 2.7.4.6), encoded by TRQ2_0740.
- adenine + 5-phosphoribosyl diphosphate <=> diphosphate(3-) + AMP in the intracellular. AMP:diphosphate phospho-D-ribosyltransferase (EC 2.4.2.7, 2.4.2.8), encoded by TRQ2_1445 or MetaCyc_GH49_1490_MONOMER.
- hypoxanthine + 5-phosphoribosyl diphosphate <=> diphosphate(3-) + IMP(2-) in the intracellular. IMP:diphosphate phospho-D-ribosyltransferase (EC 2.4.2.8), encoded by TRQ2_0742 or MetaCyc_GH49_760_MONOMER.
- H(+) + NADH(2-) + 5'-xanthylate(2-) <=> IMP(2-) + H2O + NAD(+) in the intracellular. IMP:NAD+ oxidoreductase (EC 1.1.1.205), encoded by TRQ2_1482 or MetaCyc_GH49_1529_MONOMER.
- H2O + ITP(3-) <=> H(+) + diphosphate(3-) + IMP(2-) in the intracellular. Inosine 5'-triphosphate pyrophosphohydrolase (EC 3.6.1.-, 3.6.1.19, 3.6.1.8), encoded by TRQ2_0014 or TRQ2_0572 or TRQ2_0789.
- IMP(2-) + H2O <=> 5-formamido-1-(5-phospho-D-ribosyl)imidazole-4-carboxamide(2-) in the intracellular. IMP 1,2-hydrolase (decyclizing) (EC 2.1.2.3, 3.5.4.10), encoded by TRQ2_1571 or MetaCyc_GH49_1620_MONOMER.
- 10-formyltetrahydrofolate(2-) + 5-amino-1-(5-phospho-D-ribosyl)imidazole-4-carboxamide(2-) <=> 5-formamido-1-(5-phospho-D-ribosyl)imidazole-4-carboxamide(2-) + (6S)-5,6,7,8-tetrahydrofolate in the intracellular. 10-Formyltetrahydrofolate:5'-phosphoribosyl-5-amino-4-imidazolecarboxamide formyltransferase (EC 2.1.2.3), encoded by TRQ2_1571 or TRQ2_1058 or TRQ2_1572 or MetaCyc_GH49_1620_MONOMER.
- ATP + 5-amino-1-(5-phospho-D-ribosyl)imidazole-4-carboxamide(2-) + formate <=> 5-formamido-1-(5-phospho-D-ribosyl)imidazole-4-carboxamide(2-) + ADP + phosphate in the intracellular. 5-formaminoimidazole-4-carboxamide-1-beta-D-ribofuranosyl 5'-monophosphate synthetase (EC 6.3.4.-), encoded by TRQ2_1571.
- H(+) + N(2)-formyl-N(1)-(5-phospho-D-ribosyl)glycinamide(2-) + (6S)-5,6,7,8-tetrahydrofolate <=> 10-formyltetrahydrofolate(2-) + N(1)-(5-phospho-D-ribosyl)glycinamide(1-) in the intracellular. 10-Formyltetrahydrofolate:5'-phosphoribosylglycinamide formyltransferase (EC 2.1.2.2), encoded by TRQ2_1572 or TRQ2_1058 or TRQ2_1571 or MetaCyc_GH49_1621_MONOMER.
- H(+) + N(1)-(5-phospho-D-ribosyl)glycinamide(1-) + ADP + phosphate <=> glycine + ATP + 5-phosphonato-D-ribosylaminium(1-) in the intracellular. 5-Phospho-D-ribosylamine:glycine ligase (ADP-forming) (EC 6.3.4.13), encoded by TRQ2_1570 or MetaCyc_GH49_1619_MONOMER.
- glycine + 5-formimidoyltetrahydrofolate(2-) <=> N-formimidoylglycine zwitterion + (6S)-5,6,7,8-tetrahydrofolate in the intracellular. 5-Formiminotetrahydrofolate:glycine N-formiminotransferase (EC 2.1.2.4), encoded by TRQ2_0084.
- hypoxanthine + D-ribose 5-phosphate <=> IMP(2-) + H2O in the intracellular. 5'-Inosinate phosphoribohydrolase (EC 3.2.2.12), encoded by TRQ2_0742.
- 9H-xanthine + 5-phosphoribosyl diphosphate <=> diphosphate(3-) + 5'-xanthylate(2-) in the intracellular. XMP:pyrophosphate phosphoribosyltransferase (EC 2.4.2.22, 2.4.2.8), encoded by TRQ2_0742.
- guanine + 5-phosphoribosyl diphosphate <=> diphosphate(3-) + GMP(3-) in the intracellular. GMP:diphosphate 5-phospho-alpha-D-ribosyltransferase (EC 2.4.2.22, 2.4.2.7, 2.4.2.8), encoded by TRQ2_0742 or TRQ2_1445 or MetaCyc_GH49_760_MONOMER.
- guanosine + phosphate <=> GMP(3-) + H2O in the intracellular. Guanosine 5'-monophosphate phosphohydrolase (EC 3.1.3.1, 3.1.3.2, 3.1.3.25, 3.1.3.31, 3.1.3.5, 3.1.3.6, 3.6.1.11), encoded by TRQ2_0941 or TRQ2_1167 or MetaCyc_GH49_972_MONOMER or MetaCyc_GH49_1203_MONOMER.
- H2O + GTP <=> H(+) + diphosphate(3-) + GMP(3-) in the intracellular. GTP diphosphohydrolase (diphosphate-forming) (EC 3.5.4.25, 3.6.1.19, 3.6.1.55, 3.6.1.8, 3.6.1.9), encoded by TRQ2_0014 or TRQ2_0572 or TRQ2_0789.
- H(+) + diphosphate(3-) + 5'-xanthylate(2-) <=> XTP(3-) + H2O in the intracellular. XTP pyrophosphohydrolase (EC 3.6.1.-, 3.6.1.19), encoded by TRQ2_0014 or TRQ2_0572 or TRQ2_0789.
- dITP + H2O <=> H(+) + diphosphate(3-) + dIMP in the intracellular. 2'-Deoxyinosine-5'-triphosphate pyrophosphohydrolase (EC 3.6.1.-, 3.6.1.19), encoded by TRQ2_0014 or TRQ2_0572 or TRQ2_0789.
- 5-phosphoribosyl diphosphate + 5-amino-4-imidazolecarboxyamide <=> diphosphate(3-) + 5-amino-1-(5-phospho-D-ribosyl)imidazole-4-carboxamide(2-) in the intracellular. 1-(5'-Phosphoribosyl)-5-amino-4-imidazolecarboxamide:pyrophosphate phosphoribosyltransferase (EC 2.4.2.7), encoded by TRQ2_1445.
- (2S)-2-[5-amino-1-(5-O-phosphonato-beta-D-ribosyl)imidazole-4-carboxamido]succinate <=> 5-amino-1-(5-phospho-D-ribosyl)imidazole-4-carboxamide(2-) + fumarate(2-) in the intracellular. 1-(5'-Phosphoribosyl)-5-amino-4-(N-succinocarboxamide)-imidazole AMP-lyase (EC 4.3.2.2), encoded by TRQ2_1721 or MetaCyc_GH49_1773_MONOMER.
- H(+) + guanosine 3',5'-bis(diphosphate) + H2O <=> diphosphate(3-) + GDP(2-) in the intracellular. guanosine-3',5'-bis(diphosphate) 3'-diphosphohydrolase (EC 3.1.7.2), encoded by MetaCyc_GH49_202_MONOMER.
- H(+) + GTP + ADP <=> ATP + GDP(2-) in the intracellular. ATP:GDP phosphotransferase (EC 2.7.4.6, 2.7.4.8), encoded by TRQ2_0740.
- H(+) + H2O + GTP <=> H(+) + GDP(2-) + phosphate in the intracellular. GTP phosphohydrolase (EC 3.6.1.15, 3.6.1.3, 3.6.1.5, 3.6.5.-, 3.6.5.1, 3.6.5.2, 3.6.5.3, 3.6.5.4, 3.6.5.5, 3.6.5.6, 3.6.5.n1), encoded by MetaCyc_GH49_1630_MONOMER or MetaCyc_GH49_880_MONOMER or MetaCyc_GH49_1151_MONOMER.
- H2O + 5'-xanthylate(2-) <=> xanthosine + phosphate in the intracellular. Xanthosine 5'-phosphate phosphohydrolase (EC 3.1.3.5), encoded by TRQ2_0941 or TRQ2_1167 or MetaCyc_GH49_972_MONOMER or MetaCyc_GH49_1203_MONOMER.
- 9H-xanthine + alpha-D-ribose 1-phosphate(2-) <=> xanthosine + phosphate in the intracellular. Xanthosine:orthophosphate ribosyltransferase (EC 2.4.2.-, 2.4.2.1), encoded by TRQ2_1088 or TRQ2_1259 or MetaCyc_GH49_1122_MONOMER or MetaCyc_GH49_1301_MONOMER.
- hypoxanthine + alpha-D-ribose 1-phosphate(2-) <=> inosine + phosphate in the intracellular. inosine:phosphate alpha-D-ribosyltransferase (EC 2.4.2.1, 2.4.2.15, 2.4.2.44), encoded by TRQ2_1088 or TRQ2_1259.
- H(+) + AMP + 5-phosphoribosyl diphosphate <=> ATP + D-ribose 5-phosphate in the intracellular. ATP:D-ribose-5-phosphate diphosphotransferase (EC 2.7.6.1), encoded by TRQ2_1292 or MetaCyc_GH49_1334_MONOMER.
- alpha-D-ribose 1-phosphate(2-) <=> D-ribose 5-phosphate in the intracellular. D-Ribose 1,5-phosphomutase (EC 5.4.2.2, 5.4.2.7), encoded by TRQ2_0781 or MetaCyc_GH49_811_MONOMER.
- H2O + ADP-D-ribose <=> 2 H(+) + AMP + D-ribose 5-phosphate in the intracellular. ADP-ribose ribophosphohydrolase (EC 3.6.1.-, 3.6.1.13, 3.6.1.21, 3.6.1.53), encoded by TRQ2_1638.
- H(+) + (2S)-2-[5-amino-1-(5-O-phosphonato-beta-D-ribosyl)imidazole-4-carboxamido]succinate + ADP + phosphate <=> ATP + L-aspartate(1-) + 5-amino-1-(5-phosphonato-D-ribosyl)imidazole-4-carboxylate in the intracellular. 1-(5-Phosphoribosyl)-5-amino-4-carboxyimidazole:L-aspartate ligase (ADP-forming) (EC 6.3.2.6), encoded by TRQ2_1577 or MetaCyc_GH49_1626_MONOMER.
- 5-amino-1-(5-phosphonato-D-ribosyl)imidazole-4-carboxylate <=> 5-carboxylatoamino-1-(5-O-phosphonato-D-ribosyl)imidazole(3-) in the intracellular. 5-carboxyamino-1-(5-phospho-D-ribosyl)imidazole carboxymutase (EC 5.4.99.18), encoded by TRQ2_0489 or MetaCyc_GH49_505_MONOMER.
- AMP + ATP <=> 2 ADP in the intracellular. ATP:AMP phosphotransferase (EC 2.7.4.3), encoded by TRQ2_1373 or MetaCyc_GH49_1416_MONOMER.
- 2 H(+) + guanosine 3',5'-bis(diphosphate) + phosphate <=> H(+) + guanosine 3'-diphosphate 5'-triphosphate + H2O in the intracellular. guanosine 3'-diphosphate 5'-triphosphate 5'-phosphohydrolase (EC 3.6.1.11, 3.6.1.40), encoded by TRQ2_0753.
- H(+) + AMP + guanosine 3'-diphosphate 5'-triphosphate <=> ATP + GTP in the intracellular. ATP:GTP 3'-diphosphotransferase (EC 2.7.6.5), encoded by TRQ2_0198 or MetaCyc_GH49_202_MONOMER.
- H2O + ATP <=> H(+) + ADP + phosphate in the intracellular. ATP phosphohydrolase (EC 3.6.3.6), encoded by TRQ2_0909 or TRQ2_1100 or TRQ2_1101 or TRQ2_1102 or TRQ2_1103 or TRQ2_1104 or TRQ2_1105 or TRQ2_1106 or TRQ2_1107 or MetaCyc_GH49_971_MONOMER or MetaCyc_GH49_361_MONOMER or MetaCyc_GH49_54_MONOMER or MetaCyc_GH49_327_MONOMER or MetaCyc_GH49_768_MONOMER or MetaCyc_GH49_1481_MONOMER or MetaCyc_GH49_1730_MONOMER or MetaCyc_GH49_1846_MONOMER or MetaCyc_GH49_1873_MONOMER or MetaCyc_GH49_1902_MONOMER.
- ATP + ADP <=> ATP + ADP in the intracellular. ATP:ADP phosphatransferase (EC 2.4.2.12, 2.7.4.6, 3.6.4.10), encoded by TRQ2_0740.
- H(+) + AMP + ADP <=> adenosine + ATP in the intracellular. ATP:adenosine 5'-phosphotransferase (EC 2.7.1.20, 2.7.1.74), encoded by TRQ2_0941 or TRQ2_1167.
- adenosine + phosphate <=> AMP + H2O in the intracellular. Adenosine 5'-monophosphate phosphohydrolase (EC 3.1.3.1, 3.1.3.2, 3.1.3.31, 3.1.3.5, 3.1.3.6, 3.6.1.11, 3.6.1.5, 3.6.1.9), encoded by TRQ2_0941 or TRQ2_1167 or MetaCyc_GH49_972_MONOMER or MetaCyc_GH49_1203_MONOMER.
- adenosine + phosphate <=> adenine + alpha-D-ribose 1-phosphate(2-) in the intracellular. Adenosine:phosphate alpha-D-ribosyltransferase (EC 2.4.2.1, 2.4.2.28), encoded by TRQ2_1088 or TRQ2_1259 or MetaCyc_GH49_1122_MONOMER or MetaCyc_GH49_1301_MONOMER.
- H2O + adenosine <=> adenine + beta-D-ribose in the intracellular. Adenosine ribohydrolase (EC 3.2.2.1, 3.2.2.7, 3.2.2.8), encoded by TRQ2_1088 or TRQ2_1259.
- guanine + alpha-D-ribose 1-phosphate(2-) <=> guanosine + phosphate in the intracellular. guanosine:phosphate alpha-D-ribosyltransferase (EC 2.4.2.1, 2.4.2.15), encoded by TRQ2_1088 or TRQ2_1259.
- H(+) + ribonucleoside diphosphate + ADP <=> AMP + ribonucleoside triphosphate in the intracellular. nucleoside-triphosphate:AMP phosphotransferase (EC 2.7.4.10), encoded by MetaCyc_GH49_1416_MONOMER.

Genes: TRQ2_0740, MetaCyc_GH49_758_MONOMER, TRQ2_1292, MetaCyc_GH49_1334_MONOMER, TRQ2_0781, MetaCyc_GH49_811_MONOMER, TRQ2_0829, TRQ2_1573, MetaCyc_GH49_1622_MONOMER, TRQ2_1570, MetaCyc_GH49_1619_MONOMER, TRQ2_1572, TRQ2_1058, TRQ2_1571, MetaCyc_GH49_1621_MONOMER, TRQ2_1569, MetaCyc_GH49_1618_MONOMER, MetaCyc_GH49_1620_MONOMER, TRQ2_1721, MetaCyc_GH49_1773_MONOMER, TRQ2_1577, MetaCyc_GH49_1626_MONOMER, TRQ2_1484, TRQ2_0476, TRQ2_0477, TRQ2_1146, TRQ2_1366, TRQ2_0550, TRQ2_0155, TRQ2_0243, TRQ2_0360, TRQ2_0439, TRQ2_0474, TRQ2_0686, TRQ2_0767, TRQ2_1283, TRQ2_1373, MetaCyc_GH49_1416_MONOMER, TRQ2_1720, MetaCyc_GH49_1772_MONOMER, TRQ2_0941, TRQ2_1167, MetaCyc_GH49_972_MONOMER, MetaCyc_GH49_1203_MONOMER, TRQ2_1445, MetaCyc_GH49_1490_MONOMER, TRQ2_1088, TRQ2_1259, MetaCyc_GH49_1122_MONOMER, MetaCyc_GH49_1301_MONOMER, TRQ2_1482, MetaCyc_GH49_1529_MONOMER, TRQ2_1001, MetaCyc_GH49_1032_MONOMER, MetaCyc_GH49_474_MONOMER, MetaCyc_GH49_553_MONOMER, MetaCyc_GH49_838_MONOMER, TRQ2_0742, MetaCyc_GH49_760_MONOMER, TRQ2_1145, MetaCyc_GH49_1179_MONOMER, TRQ2_0753, TRQ2_0198, MetaCyc_GH49_202_MONOMER, TRQ2_1574, TRQ2_1575, TRQ2_1576, MetaCyc_GH49_1625_MONOMER, MetaCyc_GH49_1623_MONOMER, MetaCyc_GH49_1624_MONOMER, TRQ2_0014, TRQ2_0572, TRQ2_0789, TRQ2_1638, TRQ2_0909, TRQ2_1100, TRQ2_1101, TRQ2_1102, TRQ2_1103, TRQ2_1104, TRQ2_1105, TRQ2_1106, TRQ2_1107, MetaCyc_GH49_971_MONOMER, MetaCyc_GH49_361_MONOMER, MetaCyc_GH49_54_MONOMER, MetaCyc_GH49_327_MONOMER, MetaCyc_GH49_768_MONOMER, MetaCyc_GH49_1481_MONOMER, MetaCyc_GH49_1730_MONOMER, MetaCyc_GH49_1846_MONOMER, MetaCyc_GH49_1873_MONOMER, MetaCyc_GH49_1902_MONOMER, TRQ2_0488, MetaCyc_GH49_504_MONOMER, TRQ2_0489, MetaCyc_GH49_505_MONOMER, TRQ2_0084, MetaCyc_GH49_1630_MONOMER, MetaCyc_GH49_880_MONOMER, MetaCyc_GH49_1151_MONOMER